Organism: Coffea canephora
Source: MapMan bin assignment (PLAZA 5.0)

Genes assigned to this bin (1):
- Cc06_g08530

MapMan bin: Protein translocation > nucleus > nucleocytoplasmic transport > nuclear pore complex (NPC) > inner ring > scaffold nucleoporin (NUP205)
Identifier: 23.5.1.1.2.1
Parent bin: Protein translocation > nucleus > nucleocytoplasmic transport > nuclear pore complex (NPC) > inner ring
